Amino acid metabolism > degradation > proline
Oryza sativa ssp. japonica, MapMan bin assignment (PLAZA 5.0)

Identifier: 4.2.3
Parent bin: Amino acid metabolism > degradation
Child terms with annotated genes: Amino acid metabolism > degradation > proline > proline dehydrogenase (1); Amino acid metabolism > degradation > proline > delta-1-pyrroline-5-carboxylate dehydrogenase (1)

Amino acid metabolism > degradation > proline > proline dehydrogenase (1):
LOC4349318

Amino acid metabolism > degradation > proline > delta-1-pyrroline-5-carboxylate dehydrogenase (1):
LOC9269289
